Pathway: Pantothenate and CoA biosynthesis - Stutzerimonas kunmingensis
KEGG pathway pkg00770
Organism: Stutzerimonas kunmingensis (Prokaryotes > Bacteria > other Gammaproteobacteria > Stutzerimonas)
Genes are placed on KEGG's reference pathway by orthology. The organism may not use every step.
Class: Metabolism > Metabolism of cofactors and vitamins

[Pantothenate biosynthesis, valine/L-aspartate => pantothenate (module M00119, complete in this genome)]
Step 1: L-Valine <=> 3-Methyl-2-oxobutanoic acid. L-Valine + 2-Oxoglutarate <=> 3-Methyl-2-oxobutanoic acid + L-Glutamate (R01214, EC 2.6.1.42). Catalysed by branched-chain amino acid aminotransferase: ilvE (LW136_02175).
Step 2: 3-Methyl-2-oxobutanoic acid => 2-Dehydropantoate. 5,10-Methylenetetrahydrofolate + 3-Methyl-2-oxobutanoic acid + H2O <=> Tetrahydrofolate + 2-Dehydropantoate (R01226, EC 2.1.2.11). Catalysed by 3-methyl-2-oxobutanoate hydroxymethyltransferase: panB (LW136_04770).
Step 3: 2-Dehydropantoate <=> (R)-Pantoate. (R)-Pantoate + NADP+ <=> 2-Dehydropantoate + NADPH + H+ (R02472, EC 1.1.1.169). Catalysed by 2-dehydropantoate 2-reductase: LW136_05450, LW136_11345.
Step 4: New starting compound: L-Aspartate => beta-Alanine. L-Aspartate <=> beta-Alanine + CO2 (R00489, EC 4.1.1.11). Catalysed by aspartate 1-decarboxylase: LW136_04760.
Step 5: (R)-Pantoate + beta-Alanine => Pantothenate. ATP + (R)-Pantoate + beta-Alanine <=> AMP + Diphosphate + Pantothenate (R02473, EC 6.3.2.1). Catalysed by pantoate--beta-alanine ligase: panC (LW136_04765).

[Coenzyme A biosynthesis, pantothenate => CoA (module M00120, complete in this genome)]
Step 1: Pantothenate => D-4'-Phosphopantothenate. ATP + Pantothenate <=> ADP + D-4'-Phosphopantothenate (R03018, EC 2.7.1.33). Catalysed by type III pantothenate kinase: LW136_18885.
Step 2: D-4'-Phosphopantothenate => (R)-4'-Phosphopantothenoyl-L-cysteine. CTP + D-4'-Phosphopantothenate + L-Cysteine <=> CMP + Diphosphate + (R)-4'-Phosphopantothenoyl-L-cysteine (R04231, EC 6.3.2.5). Catalysed by phosphopantothenoylcysteine decarboxylase / phosphopantothenate---cysteine ligase: coaBC (LW136_19890).
Step 3: (R)-4'-Phosphopantothenoyl-L-cysteine => Pantetheine 4'-phosphate. (R)-4'-Phosphopantothenoyl-L-cysteine <=> Pantetheine 4'-phosphate + CO2 (R03269, EC 4.1.1.36). Catalysed by phosphopantothenoylcysteine decarboxylase / phosphopantothenate---cysteine ligase: coaBC.
Step 4: Pantetheine 4'-phosphate <=> Dephospho-CoA. ATP + Pantetheine 4'-phosphate <=> Diphosphate + Dephospho-CoA (R03035, EC 2.7.7.3). Catalysed by pantetheine-phosphate adenylyltransferase: coaD (LW136_01295).
Step 5: Dephospho-CoA => CoA. ATP + Dephospho-CoA <=> ADP + CoA (R00130, EC 2.7.1.24). Catalysed by dephospho-CoA kinase: coaE (LW136_16990).

[Further reactions]
  Pantetheine 4'-phosphate <=> Dephospho-CoA. Dephospho-CoA + H2O <=> Pantetheine 4'-phosphate + AMP (R03036, EC 3.6.1.9). Catalysed by nucleoside triphosphate diphosphatase: mazG (LW136_09365).
  CoA + Apo-[acyl-carrier protein] => Acyl-carrier protein + Adenosine 3',5'-bisphosphate. CoA + Apo-[acyl-carrier protein] <=> Adenosine 3',5'-bisphosphate + Acyl-carrier protein (R01625, EC 2.7.8.7). Catalysed by enterobactin synthetase component D / holo-[acyl-carrier protein] synthase: LW136_14020.
  Acyl-carrier protein => Pantetheine 4'-phosphate + Apo-[acyl-carrier protein]. Acyl-carrier protein + H2O <=> Pantetheine 4'-phosphate + Apo-[acyl-carrier protein] (R01623, EC 3.1.4.14). Catalysed by acyl carrier protein phosphodiesterase: LW136_16585.
  Pyruvate => (S)-2-Acetolactate. (S)-2-Acetolactate + CO2 <=> 2 Pyruvate (R00226, EC 2.2.1.6). Catalysed by acetolactate synthase I/II/III large subunit: LW136_04955; acetolactate synthase I/III small subunit: ilvN (LW136_04960).
  (S)-2-Acetolactate => (R)-2,3-Dihydroxy-3-methylbutanoate. (R)-2,3-Dihydroxy-3-methylbutanoate + NADP+ <=> (S)-2-Acetolactate + NADPH + H+ (R04439, EC 1.1.1.86). Catalysed by ketol-acid reductoisomerase: ilvC (LW136_04965).
  (R)-2,3-Dihydroxy-3-methylbutanoate => 3-Methyl-2-oxobutanoic acid. (R)-2,3-Dihydroxy-3-methylbutanoate <=> 3-Methyl-2-oxobutanoic acid + H2O (R04441, EC 4.2.1.9). Catalysed by dihydroxy-acid dehydratase: ilvD (LW136_01245).
  3-Ureidopropionate => beta-Alanine. 3-Ureidopropionate + H2O <=> beta-Alanine + CO2 + Ammonia (R00905, EC 3.5.1.6). Catalysed by beta-ureidopropionase / N-carbamoyl-L-amino-acid hydrolase: LW136_17865.
  Pantetheine => Pantetheine 4'-phosphate. ATP + Pantetheine <=> ADP + Pantetheine 4'-phosphate (R02971, EC 2.7.1.33). Catalysed by type III pantothenate kinase: LW136_18885.
  N-((R)-Pantothenoyl)-L-cysteine => (R)-4'-Phosphopantothenoyl-L-cysteine. ATP + N-((R)-Pantothenoyl)-L-cysteine <=> ADP + (R)-4'-Phosphopantothenoyl-L-cysteine (R04391, EC 2.7.1.33). Catalysed by type III pantothenate kinase: LW136_18885.

[Other genes on the map]
  /: holo-[acyl-carrier protein] synthase [EC:6.3.2.14 2.7.8.7]

[Modules complete in this genome]
  Valine/isoleucine biosynthesis, pyruvate => valine / 2-oxobutanoate => isoleucine (M00019)
  Pantothenate biosynthesis, valine/L-aspartate => pantothenate (M00119)
  Coenzyme A biosynthesis, pantothenate => CoA (M00120)
